Organism: Corynebacterium aurimucosum ATCC 700975. Proteins placed by automatic annotation (unreviewed entries).

Sub-pathway: XMP from IMP
Step 1 of 1: IMP dehydrogenase (EC 1.1.1.205). Genes: guaB1 (cauri_0481, C3PL74)
  IMP + NAD(+) + H2O = XMP + NADH + H(+) [RHEA:11708]

Pathway: XMP biosynthesis via de novo pathway (purine metabolism) in Corynebacterium aurimucosum ATCC 700975.
